Lipoic acid metabolism - Oceanobacillus iheyensis
KEGG pathway oih00785
Organism: Oceanobacillus iheyensis (Prokaryotes > Bacteria > Bacilli > Oceanobacillus)
Derived from the reference map by orthology, which does not show that the pathway is active here.
Class: Metabolism > Metabolism of cofactors and vitamins

[Pyruvate oxidation, pyruvate => acetyl-CoA (module M00307, complete in this genome)]
Step 1: Pyruvate + Thiamin diphosphate => 2-(alpha-Hydroxyethyl)thiamine diphosphate. Pyruvate + Thiamin diphosphate <=> 2-(alpha-Hydroxyethyl)thiamine diphosphate + CO2 (R00014, EC 1.2.4.1). Catalysed by pyruvate dehydrogenase E1 component subunit alpha: pdhA (OB1412); pyruvate dehydrogenase E1 component subunit beta: pdhB (OB1413).
Step 2: 2-(alpha-Hydroxyethyl)thiamine diphosphate + Enzyme N6-(lipoyl)lysine <=> [Dihydrolipoyllysine-residue acetyltransferase] S-acetyldihydrolipoyllysine + Thiamin diphosphate (R03270, EC 1.2.4.1). Catalysed by pyruvate dehydrogenase E1 component subunit alpha: pdhA; pyruvate dehydrogenase E1 component subunit beta: pdhB.
Step 3: [Dihydrolipoyllysine-residue acetyltransferase] S-acetyldihydrolipoyllysine => Acetyl-CoA + Enzyme N6-(dihydrolipoyl)lysine. Acetyl-CoA + Enzyme N6-(dihydrolipoyl)lysine <=> CoA + [Dihydrolipoyllysine-residue acetyltransferase] S-acetyldihydrolipoyllysine (R02569, EC 2.3.1.12). Catalysed by pyruvate dehydrogenase E2 component (dihydrolipoyllysine-residue acetyltransferase): pdhC (OB1414).
Alternative to steps 1-3: Pyruvate => Acetyl-CoA. Pyruvate + CoA + NAD+ <=> Acetyl-CoA + CO2 + NADH + H+ (R00209, EC 1.2.1.104). Catalysed by pyruvate dehydrogenase E1 component subunit alpha: pdhA; pyruvate dehydrogenase E1 component subunit beta: pdhB; dihydrolipoyl dehydrogenase: OB1867, pdhD (OB1415); pyruvate dehydrogenase E2 component (dihydrolipoyllysine-residue acetyltransferase): pdhC.
Step 4: Enzyme N6-(dihydrolipoyl)lysine <=> Enzyme N6-(lipoyl)lysine. Enzyme N6-(dihydrolipoyl)lysine + NAD+ <=> Enzyme N6-(lipoyl)lysine + NADH + H+ (R07618, EC 1.8.1.4). Catalysed by dihydrolipoyl dehydrogenase: OB1867, pdhD.

[Glycine cleavage system (module M00621, complete in this genome)]
Step 1: Glycine + Lipoylprotein <=> [Protein]-S8-aminomethyldihydrolipoyllysine + CO2 (R03425, EC 1.4.4.2). Catalysed by glycine cleavage system P protein (glycine dehydrogenase) subunit 1: OB1903; glycine cleavage system P protein (glycine dehydrogenase) subunit 2: OB1902.
Step 2: [Protein]-S8-aminomethyldihydrolipoyllysine + Tetrahydrofolate <=> Dihydrolipoylprotein + 5,10-Methylenetetrahydrofolate + Ammonia (R04125, EC 2.1.2.10). Catalysed by glycine cleavage system T protein (aminomethyltransferase): OB1904.
Step 3: Dihydrolipoylprotein <=> Lipoylprotein. Dihydrolipoylprotein + NAD+ <=> Lipoylprotein + NADH + H+ (R03815, EC 1.8.1.4). Catalysed by dihydrolipoyl dehydrogenase: OB1867, pdhD.
Step 4: From the substrate of step 2: Glycine + Tetrahydrofolate => Ammonia + 5,10-Methylenetetrahydrofolate. Glycine + Tetrahydrofolate + NAD+ <=> 5,10-Methylenetetrahydrofolate + Ammonia + CO2 + NADH + H+ (R01221, EC 1.4.1.27). Catalysed by glycine cleavage system P protein (glycine dehydrogenase) subunit 1: OB1903; glycine cleavage system P protein (glycine dehydrogenase) subunit 2: OB1902; dihydrolipoyl dehydrogenase: OB1867, pdhD; glycine cleavage system T protein (aminomethyltransferase): OB1904; glycine cleavage system H protein: OB2388.

[Lipoic acid biosynthesis, animals and bacteria, octanoyl-ACP => dihydrolipoyl-H => dihydrolipoyl-E2 (module M00883, complete in this genome)]
Step 1: Octanoyl-[acp] => [Glycine cleavage system H]-N6-octanoyl-L-lysine. Octanoyl-[acp] + Glycine cleavage system H <=> [Glycine cleavage system H]-N6-octanoyl-L-lysine + Acyl-carrier protein (R12428, EC 2.3.1.181). Catalysed by lipoyl(octanoyl) transferase: OB1283.
Step 2: [Glycine cleavage system H]-N6-octanoyl-L-lysine => Dihydrolipoylprotein. [Glycine cleavage system H]-N6-octanoyl-L-lysine + [Fe-S] cluster scaffold protein carrying a [4Fe-4S]2+ cluster + 2 S-Adenosyl-L-methionine + 2 Reduced [2Fe-2S] ferredoxin + 8 H+ <=> Dihydrolipoylprotein + [Fe-S] cluster scaffold protein + 2 Hydrogen sulfide + 4 Fe2+ + 2 L-Methionine + 2 5'-Deoxyadenosine + 2 Oxidized [2Fe-2S] ferredoxin (R12424, EC 2.8.1.8). Catalysed by lipoyl synthase: OB1284.
Step 3: Dihydrolipoylprotein => Enzyme N6-(dihydrolipoyl)lysine. Dihydrolipoylprotein + Lipoyl-carrier protein E2 <=> Glycine cleavage system H + Enzyme N6-(dihydrolipoyl)lysine (R12432, EC 2.3.1.204). Catalysed by lipoyl-[GcvH]:protein N-lipoyltransferase: OB3021.

[Further reactions]
[Lipoyl-carrier protein E2]-N6-octanoyl-L-lysine => Enzyme N6-(dihydrolipoyl)lysine. [Lipoyl-carrier protein E2]-N6-octanoyl-L-lysine + [Fe-S] cluster scaffold protein carrying a [4Fe-4S]2+ cluster + 2 S-Adenosyl-L-methionine + 2 Reduced [2Fe-2S] ferredoxin + 8 H+ <=> Enzyme N6-(dihydrolipoyl)lysine + [Fe-S] cluster scaffold protein + 2 Hydrogen sulfide + 4 Fe2+ + 2 L-Methionine + 2 5'-Deoxyadenosine + 2 Oxidized [2Fe-2S] ferredoxin (R12423, EC 2.8.1.8). Catalysed by lipoyl synthase: OB1284.
Links Enzyme N6-(dihydrolipoyl)lysine + 2-Methylpropanoyl-CoA and [Dihydrolipoyllysine-residue (2-methylpropanoyl)transferase] S-(2-methylpropanoyl)dihydrolipoyllysine. 2-Methylpropanoyl-CoA + Enzyme N6-(dihydrolipoyl)lysine <=> CoA + [Dihydrolipoyllysine-residue (2-methylpropanoyl)transferase] S-(2-methylpropanoyl)dihydrolipoyllysine (R02662, EC 2.3.1.168). Catalysed by 2-oxoisovalerate dehydrogenase E2 component (dihydrolipoyl transacylase): OB1864, OB2875.
Links Enzyme N6-(dihydrolipoyl)lysine + (S)-2-Methylbutanoyl-CoA and [Dihydrolipoyllysine-residue (2-methylpropanoyl)transferase] S-(2-methylbutanoyl)dihydrolipoyllysine. (S)-2-Methylbutanoyl-CoA + Enzyme N6-(dihydrolipoyl)lysine <=> CoA + [Dihydrolipoyllysine-residue (2-methylpropanoyl)transferase] S-(2-methylbutanoyl)dihydrolipoyllysine (R03174, EC 2.3.1.168). Catalysed by 2-oxoisovalerate dehydrogenase E2 component (dihydrolipoyl transacylase): OB1864, OB2875.
Links Enzyme N6-(dihydrolipoyl)lysine + 3-Methylbutanoyl-CoA and [Dihydrolipoyllysine-residue (2-methylpropanoyl)transferase] S-(3-methylbutanoyl)dihydrolipoyllysine. 3-Methylbutanoyl-CoA + Enzyme N6-(dihydrolipoyl)lysine <=> CoA + [Dihydrolipoyllysine-residue (2-methylpropanoyl)transferase] S-(3-methylbutanoyl)dihydrolipoyllysine (R04097, EC 2.3.1.168). Catalysed by 2-oxoisovalerate dehydrogenase E2 component (dihydrolipoyl transacylase): OB1864, OB2875.
2-Oxoglutarate + Thiamin diphosphate => 3-Carboxy-1-hydroxypropyl-ThPP. 2-Oxoglutarate + Thiamin diphosphate <=> 3-Carboxy-1-hydroxypropyl-ThPP + CO2 (R00621, EC 1.2.4.2). Catalysed by 2-oxoglutarate dehydrogenase E1 component: OB1089.
3-Carboxy-1-hydroxypropyl-ThPP + Enzyme N6-(lipoyl)lysine <=> [Dihydrolipoyllysine-residue succinyltransferase] S-succinyldihydrolipoyllysine + Thiamin diphosphate (R03316, EC 1.2.4.2). Catalysed by 2-oxoglutarate dehydrogenase E1 component: OB1089.
Links Thiamin diphosphate + 3-Methyl-2-oxobutanoic acid and 2-Methyl-1-hydroxypropyl-ThPP. 3-Methyl-2-oxobutanoic acid + Thiamin diphosphate <=> 2-Methyl-1-hydroxypropyl-ThPP + CO2 (R07599, EC 1.2.4.4). Catalysed by 2-oxoisovalerate dehydrogenase E1 component subunit alpha: OB1866, OB2877; 2-oxoisovalerate dehydrogenase E1 component subunit beta: OB1865, OB2876.
Links 2-Methyl-1-hydroxypropyl-ThPP + Enzyme N6-(lipoyl)lysine and Thiamin diphosphate + [Dihydrolipoyllysine-residue (2-methylpropanoyl)transferase] S-(2-methylpropanoyl)dihydrolipoyllysine. 2-Methyl-1-hydroxypropyl-ThPP + Enzyme N6-(lipoyl)lysine <=> [Dihydrolipoyllysine-residue (2-methylpropanoyl)transferase] S-(2-methylpropanoyl)dihydrolipoyllysine + Thiamin diphosphate (R07600, EC 1.2.4.4). Catalysed by 2-oxoisovalerate dehydrogenase E1 component subunit alpha: OB1866, OB2877; 2-oxoisovalerate dehydrogenase E1 component subunit beta: OB1865, OB2876.
Links Thiamin diphosphate + 4-Methyl-2-oxopentanoate and 3-Methyl-1-hydroxybutyl-ThPP. 4-Methyl-2-oxopentanoate + Thiamin diphosphate <=> 3-Methyl-1-hydroxybutyl-ThPP + CO2 (R07601, EC 1.2.4.4). Catalysed by 2-oxoisovalerate dehydrogenase E1 component subunit alpha: OB1866, OB2877; 2-oxoisovalerate dehydrogenase E1 component subunit beta: OB1865, OB2876.
Links 3-Methyl-1-hydroxybutyl-ThPP + Enzyme N6-(lipoyl)lysine and Thiamin diphosphate + [Dihydrolipoyllysine-residue (2-methylpropanoyl)transferase] S-(3-methylbutanoyl)dihydrolipoyllysine. 3-Methyl-1-hydroxybutyl-ThPP + Enzyme N6-(lipoyl)lysine <=> [Dihydrolipoyllysine-residue (2-methylpropanoyl)transferase] S-(3-methylbutanoyl)dihydrolipoyllysine + Thiamin diphosphate (R07602, EC 1.2.4.4). Catalysed by 2-oxoisovalerate dehydrogenase E1 component subunit alpha: OB1866, OB2877; 2-oxoisovalerate dehydrogenase E1 component subunit beta: OB1865, OB2876.
Links Thiamin diphosphate + (S)-3-Methyl-2-oxopentanoic acid and 2-Methyl-1-hydroxybutyl-ThPP. (S)-3-Methyl-2-oxopentanoic acid + Thiamin diphosphate <=> 2-Methyl-1-hydroxybutyl-ThPP + CO2 (R07603, EC 1.2.4.4). Catalysed by 2-oxoisovalerate dehydrogenase E1 component subunit alpha: OB1866, OB2877; 2-oxoisovalerate dehydrogenase E1 component subunit beta: OB1865, OB2876.
Links 2-Methyl-1-hydroxybutyl-ThPP + Enzyme N6-(lipoyl)lysine and Thiamin diphosphate + [Dihydrolipoyllysine-residue (2-methylpropanoyl)transferase] S-(2-methylbutanoyl)dihydrolipoyllysine. 2-Methyl-1-hydroxybutyl-ThPP + Enzyme N6-(lipoyl)lysine <=> [Dihydrolipoyllysine-residue (2-methylpropanoyl)transferase] S-(2-methylbutanoyl)dihydrolipoyllysine + Thiamin diphosphate (R07604, EC 1.2.4.4). Catalysed by 2-oxoisovalerate dehydrogenase E1 component subunit alpha: OB1866, OB2877; 2-oxoisovalerate dehydrogenase E1 component subunit beta: OB1865, OB2876.
[Dihydrolipoyllysine-residue succinyltransferase] S-glutaryldihydrolipoyllysine => Enzyme N6-(dihydrolipoyl)lysine + Glutaryl-CoA. Glutaryl-CoA + Enzyme N6-(dihydrolipoyl)lysine <=> CoA + [Dihydrolipoyllysine-residue succinyltransferase] S-glutaryldihydrolipoyllysine (R02571, EC 2.3.1.61). Catalysed by 2-oxoglutarate dehydrogenase E2 component (dihydrolipoamide succinyltransferase): OB1090.
[Dihydrolipoyllysine-residue succinyltransferase] S-succinyldihydrolipoyllysine => Succinyl-CoA + Enzyme N6-(dihydrolipoyl)lysine. Succinyl-CoA + Enzyme N6-(dihydrolipoyl)lysine <=> CoA + [Dihydrolipoyllysine-residue succinyltransferase] S-succinyldihydrolipoyllysine (R02570, EC 2.3.1.61). Catalysed by 2-oxoglutarate dehydrogenase E2 component (dihydrolipoamide succinyltransferase): OB1090.
(R)-Lipoate => Lipoyl-AMP. ATP + (R)-Lipoate <=> Diphosphate + Lipoyl-AMP (R07770, EC 6.3.1.20). Catalysed by lipoate---protein ligase: OB1174.
Octanoic acid => [Lipoyl-carrier protein E2]-N6-octanoyl-L-lysine. ATP + Octanoic acid + Lipoyl-carrier protein E2 <=> [Lipoyl-carrier protein E2]-N6-octanoyl-L-lysine + AMP + Diphosphate (R12429, EC 6.3.1.20). Catalysed by lipoate---protein ligase: OB1174.
(R)-Lipoate => Lipoylprotein. ATP + (R)-Lipoate + Glycine cleavage system H <=> Lipoylprotein + AMP + Diphosphate (R12433, EC 6.3.1.20). Catalysed by lipoate---protein ligase: OB1174.
Dihydrolipoate => Dihydrolipoyl-AMP. ATP + Dihydrolipoate <=> Dihydrolipoyl-AMP + Diphosphate (R12434). Catalysed by lipoate---protein ligase: OB1174.
(R)-Lipoate => Enzyme N6-(lipoyl)lysine. ATP + (R)-Lipoate + Lipoyl-carrier protein E2 <=> Enzyme N6-(lipoyl)lysine + AMP + Diphosphate (R12449, EC 6.3.1.20). Catalysed by lipoate---protein ligase: OB1174.

[Modules complete in this genome]
Glycine cleavage system (M00621)
Pyruvate oxidation, pyruvate => acetyl-CoA (M00307)
Lipoic acid biosynthesis, animals and bacteria, octanoyl-ACP => dihydrolipoyl-H => dihydrolipoyl-E2 (M00883)
